Organism: Kyrpidia tusciae DSM 2912. Proteins placed by automatic annotation (unreviewed entries).

Sub-pathway: L-tryptophan from chorismate
Step 2 of 5: anthranilate phosphoribosyltransferase (EC 2.4.2.18). Genes: trpD (Btus_1721, D5WQ14)
  N-(5-phospho-beta-D-ribosyl)anthranilate + diphosphate = 5-phospho-alpha-D-ribose 1-diphosphate + anthranilate [RHEA:11768]
Step 3 of 5: phosphoribosylanthranilate isomerase (EC 5.3.1.24). Genes: trpF (Btus_1719, D5WQ12)
  N-(5-phospho-beta-D-ribosyl)anthranilate = 1-(2-carboxyphenylamino)-1-deoxy-D-ribulose 5-phosphate [RHEA:21540]
Step 4 of 5: indole-3-glycerol-phosphate synthase (EC 4.1.1.48). Genes: trpC (Btus_1720, D5WQ13)
  1-(2-carboxyphenylamino)-1-deoxy-D-ribulose 5-phosphate + H(+) = (1S,2R)-1-C-(indol-3-yl)glycerol 3-phosphate + CO2 + H2O [RHEA:23476]
Step 5 of 5: tryptophan synthase (EC 4.2.1.20). Genes: trpA (Btus_1717, D5WQ10), trpB (Btus_1718, D5WQ11)
  (1S,2R)-1-C-(indol-3-yl)glycerol 3-phosphate + L-serine = D-glyceraldehyde 3-phosphate + L-tryptophan + H2O [RHEA:10532]

Pathway: L-tryptophan biosynthesis (amino-acid biosynthesis) in Kyrpidia tusciae DSM 2912.
